# Degradation of flavonoids - Pseudoalteromonas rubra
KEGG pathway prr00946
Organism: Pseudoalteromonas rubra (Prokaryotes > Bacteria > other Gammaproteobacteria > Pseudoalteromonas)
Projected from a reference pathway through KEGG orthologs, so not all of it need apply to this organism.
Class: Metabolism > Biosynthesis of other secondary metabolites

[Reactions]
- Daidzin => Daidzein. Daidzin + H2O <=> Daidzein + beta-D-Glucose (R13051, EC 3.2.1.21). Catalysed by beta-glucosidase: AT705_21400.
- Genistin => Genistein. Genistin + H2O <=> Genistein + beta-D-Glucose (R13052, EC 3.2.1.21). Catalysed by beta-glucosidase: AT705_21400.
- Isoquercitrin => Quercetin. Isoquercitrin + H2O <=> Quercetin + beta-D-Glucose (R13065, EC 3.2.1.21). Catalysed by beta-glucosidase: AT705_21400.
- Naringenin 7-O-beta-D-glucoside => Naringenin. Naringenin 7-O-beta-D-glucoside + H2O <=> Naringenin + beta-D-Glucose (R13081, EC 3.2.1.21). Catalysed by beta-glucosidase: AT705_21400.
